Organism: Lathyrus oleraceus. Proteins placed by automatic annotation (unreviewed entries).

Sub-pathway: D-ribulose 5-phosphate from D-glucose 6-phosphate (oxidative stage)
Step 1 of 3: glucose-6-phosphate dehydrogenase (NADP(+)) (EC 1.1.1.49); glucose-6-phosphate dehydrogenase [NAD(P)(+)] (EC 1.1.1.363). Genes: G6PDH1 (A6XIG0)
  D-glucose 6-phosphate + NADP(+) = 6-phospho-D-glucono-1,5-lactone + NADPH + H(+) [RHEA:15841]

Pathway: pentose phosphate pathway (carbohydrate degradation) in Lathyrus oleraceus.
